Menaquinone biosynthesis in Cohnella nanjingensis

Class: Quinol/quinone metabolism. Proteins placed by automatic annotation (unreviewed entries).

Sub-pathway: menaquinol from 1,4-dihydroxy-2-naphthoate
Step 2 of 2: demethylmenaquinone methyltransferase (EC 2.1.1.163). Genes: menG (H7C19_26025, A0A7X0RXG2)
  a 2-demethylmenaquinol + S-adenosyl-L-methionine = a menaquinol + S-adenosyl-L-homocysteine + H(+) [RHEA:42640]

Not placed at a step:
Member: futalosine hydrolase (EC 3.2.2.26). Genes: mqnB (H7C19_30105, A0A7X0RZ17)
  futalosine + H2O = dehypoxanthine futalosine + hypoxanthine [RHEA:25904]
Member: aminodeoxyfutalosine synthase (EC 2.5.1.120). Genes: mqnE (H7C19_09570, A0A7X0RR21)
  3-[(1-carboxyvinyl)-oxy]benzoate + S-adenosyl-L-methionine + H2O = 6-amino-6-deoxyfutalosine + hydrogencarbonate + L-methionine + H(+) [RHEA:33075]
Member: cyclic dehypoxanthinyl futalosine synthase (EC 1.21.98.1). Genes: mqnC (H7C19_03155, A0A7X0RP64)
  dehypoxanthine futalosine + S-adenosyl-L-methionine = cyclic dehypoxanthinylfutalosinate + 5'-deoxyadenosine + L-methionine + H(+) [RHEA:33083]
Member: 5,8-dihydroxy-2-naphthoate synthase (EC 4.1.99.29). Genes: mqnD (H7C19_30110, A0A7X0RYR8)
  cyclic dehypoxanthinylfutalosinate = 1,4-dihydroxy-6-naphthoate + dihydroxyacetone [RHEA:33087]
Member: chorismate dehydratase (EC 4.2.1.151). Genes: mqnA (H7C19_26010, A0A7X0RUX0)
  chorismate = 3-[(1-carboxyvinyl)-oxy]benzoate + H2O [RHEA:40051]
Other members. Genes: H7C19_32055 (A0A7X0RX45)
